EMBL GEMs Microbulbifer thermotolerans DAU221, a genome-scale metabolic model of Microbulbifer thermotolerans DAU221: subsystems with one or two reactions
The model file names no subsystems; reactions are grouped by the subsystem or pathway that their identifiers have in BiGG, VMH, KEGG or MetaCyc, so a group may be only a fragment of its pathway.

Urea cycle and metabolism of amino groups
1. 4-Aminobutyraldehyde:NAD+ oxidoreductase (4ABUTD), EC 1.2.1.3
   4-Aminobutanal + H2O + NADP+ => 4-Aminobutanoate + 2 H+ + NADPH  (cytosol)
   Genes: A3224_RS05550 [WP_067152380_1]

Vitamins and Cofactor Biosynthesis
1. Acyl Carrier Protein Synthase (ACPS), EC 3.6.1.-
   CoA + H2O => 2 H+ + Pantetheine 4'-phosphate + Adenosine 3',5'-bisphosphate  (cytosol)
   Genes: A3224_RS10650 [WP_067154263_1]
2. Phosphopantothenate-cysteine ligase (PPNCL), EC 6.3.2.5
   D-4'-Phosphopantothenate + CTP + L-Cysteine => N-((R)-4-Phosphopantothenoyl)-L-cysteine + CDP + H+ + Phosphate  (cytosol)
   Genes: coaBC [WP_067156875_1]

Propanoate metabolism
1. Acetyl-CoA synthase (propionate) (ACS2), EC 6.2.1.17
   ATP + CoA + Propionate (n-C3:0) => AMP + Propanoyl-CoA + Diphosphate  (cytosol)
   Genes: WP_082817472.1
2. (S)-Methylmalonate semialdehyde:NAD+ oxidoreductase (CoA-propanoylating) (MMTSAO), EC 1.2.1.27
   CoA + NAD+ + (S)-Methylmalonate semialdehyde => CO2 + NADH + Propanoyl-CoA  (cytosol)
   Genes: A3224_RS09685 [WP_067153834_1] or WP_067155797.1

IMP Biosynthesis
1. Phosphoribosylaminoimidazole carboxylase (AIRCr), EC 4.1.1.21
   5-amino-1-(5-phospho-D-ribosyl)imidazole + CO2 <=> 5-amino-1-(5-phospho-D-ribosyl)imidazole-4-carboxylate + H+  (cytosol)
   Genes: purE [WP_067149866_1]

TCA cycle
1. Pyruvate dehydrogenase (dihydrolipoamide dehydrogenase) reversible (PDHcr), EC 1.8.1.4
   NAD+ + Dihydrolipoamide => H+ + NADH + Lipoamide  (cytosol)
   Genes: lpdA [WP_067152334_1]
2. Oxoglutarate dehydrogenase (lipoamide) (AKGDa), EC 1.2.4.2
   2-Oxoglutarate + H+ + Lipoamide <=> CO2 + S Succinyldihydrolipoamide  (cytosol)
   Genes: A3224_RS05410 [WP_067152330_1]

Glycerolipid metabolism
1. Alcohol dehydrogenase  glycerol  NADP (ALCD19y), EC 1.1.1.72
   D-Glyceraldehyde + H+ + NADPH => Glycerol + NADP+  (cytosol)
   Genes: A3224_RS12245 [WP_067155058_1]
2. D-Glyceraldehyde dehydrogenase (GLYALDDr), EC 1.2.1.3
   D-Glyceraldehyde + H2O + NAD+ => (R)-Glycerate + 2 H+ + NADH  (cytosol)
   Genes: A3224_RS05550 [WP_067152380_1] or A3224_RS05955 [WP_067152525_1] or A3224_RS11005 [WP_082817497_1]

Redox Metabolism
1. Peroxidase (multiple substrates) (PRDX), EC 1.11.1.7
   Hydrogen peroxide + Methanol => Formaldehyde + 2 H2O  (cytosol)
2. Aldehyde dehydrogenase  formaldehyde  NAD (ALDD1), EC 1.2.1.46
   Formaldehyde + H2O + NAD+ => Formate + 2 H+ + NADH  (cytosol)
   Genes: A3224_RS05955 [WP_067152525_1]

Starch metabolism
1. Amylose hydrolysis by alpha-1,4-amylase (AMYLe)
   199 H2O + Amylose (n=300 repeat units, alpha-1,4-glc) => 100 D-Glucose + 100 Maltose  (extracellular space)
   Genes: A3224_RS13625 [WP_067155724_1]

Cellulose Metabolism
1. Cellobiose phosphorylase (CEPA), EC 2.4.1.20
   Phosphate + Cellobiose <=> D-Glucose 1-phosphate + D-Glucose  (cytosol)
   Genes: WP_082817443.1
2. Endoglucanase (beta-1,4 glc) (extracellular) (EGLUCe)
   124 H2O + Celluose (n=500 repeating units, beta-1,4 glc) => 125 Cellulose (n=4 repeating units)  (extracellular space)
   Genes: A3224_RS13305 [WP_067155583_1]

Other Amino Acid Metabolism
1. Choline dehydrogenase (CHOLD), EC 1.1.1.1
   Choline + NAD+ => Betaine aldehyde + H+ + NADH  (cytosol)
   Genes: A3224_RS11170 [WP_082817501_1]

Transport, ABC system
1. Choline sulfate ABC transporter (CHOLSabc)
   ATP [cytosol] + H2O [cytosol] + Choline sulfate [periplasm] => ADP [cytosol] + H+ [cytosol] + Phosphate [cytosol] + Choline sulfate [cytosol]

Alternate Carbon and Nitrogen source, Amines and Polyamines Metabolism
1. CHOLINE-SULFATASE-RXN (CHOLSH), EC 3.1.6.6
   H2O + Choline sulfate => Choline + H+ + Sulfate  (cytosol)
   Genes: A3224_RS10140 [WP_082817474_1]

Pyrimidine metabolism
1. DCTP deaminase (DCTPD2), EC 3.5.4.13
   CTP + H+ + H2O => Ammonium + UTP  (cytosol)
   Genes: dcd [WP_067152309_1]

Fatty Acid Metabolism
1. Palmitoyl CoA desaturase  n C160CoA   n C161CoA (DESAT16), EC 1.14.19.1
   H+ + NADPH + O2 + Palmitoyl-CoA (n-C16:0CoA) => 2 H2O + Hexadecenoyl-CoA (n-C16:1CoA) + NADP+  (cytosol)
   Genes: A3224_RS11465 [WP_067154655_1]
2. Stearoyl CoA desaturase  n C180CoA   n C181CoA (DESAT18), EC 1.14.19.1
   H+ + NADPH + O2 + Stearoyl-CoA (n-C18:0CoA) => 2 H2O + NADP+ + Octadecenoyl-CoA (n-C18:1CoA)  (cytosol)
   Genes: A3224_RS11465 [WP_067154655_1]

Pyrimidine catabolism
1. Dihydropyrimidinase (5,6-dihydrouracil) (DHPM1), EC 3.5.2.2
   5,6-dihydrouracil + H2O => H+ + N-Carbamoyl-beta-alanine  (cytosol)
2. B-ureidopropionase (UPPN), EC 3.5.1.6
   2 H+ + H2O + N-Carbamoyl-beta-alanine => Beta-Alanine + CO2 + Ammonium  (cytosol)
   Genes: A3224_RS02980 [WP_067151277_1]

Riboflavin metabolism
1. GTP cyclohydrolase II (GTPCII)
   GTP + 3 H2O => Formate + 2 H+ + Diphosphate + 2 5 Diamino 6 hydroxy 4 5 phosphoribosylamino pyrimidine  (cytosol)
   Genes: ribA [WP_067155241_1] or ribBA [WP_067155260_1]
2. Diaminohydroxyphosphoribosylaminopyrimidine deaminase (DHPPDA)
   H+ + H2O + 2 5 Diamino 6 hydroxy 4 5 phosphoribosylamino pyrimidine => 5-Amino-6-(5'-phosphoribosylamino)uracil + Ammonium  (cytosol)
   Genes: ribD [WP_082817520_1]

Tetrahydrobiopterin
1. 6,7-dihydropteridine reductase (DHPR), EC 1.5.1.34
   H+ + NADH + 6,7-Dihydrobiopterin => NAD+ + Tetrahydrobiopterin  (cytosol)

Nucleotides and nucleic acids
1. Deoxyinosine kinase (DINSK)
   ATP + Deoxyinosine => ADP + DIMP  (cytosol)
   Genes: A3224_RS04135 [WP_067157408_1]

Valine, leucine and isoleucine degradation
1. 3-hydroxyacyl-CoA dehydratase (3-hydroxyisobutyryl-CoA) (mitochondria) (ECOAH12), EC 4.2.1.17
   H2O + 2-Methylprop-2-enoyl-CoA => (S)-3-Hydroxyisobutyryl-CoA  (cytosol)

Fructose and mannose metabolism
1. D Fructose 1 phosphate D glyceraldehyde 3 phosphate lyase (FBA2), EC 4.1.2.13
   D-Fructose 1-phosphate <=> Dihydroxyacetone phosphate + D-Glyceraldehyde  (cytosol)
   Genes: A3224_RS01565 [WP_067150574_1]
2. D sorbitol dehydrogenase  D fructose producing (SBTD_D2), EC 1.1.1.15
   NAD+ + D-Sorbitol => D-Fructose + H+ + NADH  (cytosol)
   Genes: A3224_RS10070 [WP_067154016_1]

Iron uptake and metabolism
1. Flavodoxin reductase (NADPH) (FLDR2)
   2 Flavodoxin semi oxidized + NADPH => 2 Flavodoxin reduced + H+ + NADP+  (cytosol)
   Genes: (A3224_RS00450 [WP_067150014_1] and A3224_RS06085 [WP_067152574_1]) or (A3224_RS00450 [WP_067150014_1] and fldB [WP_067153817_1])

Putative Transporters
1. D-galactarte transport via proton symport, reversible (GALCTt2r)
   D-Galactarate [extracellular space] + H+ [extracellular space] <=> D-Galactarate [cytosol] + H+ [cytosol]
2. 3-hydroxycinnamic acid transport via proton symport, reversible (HCINNMt2r)
   3-hydroxycinnamic acid [extracellular space] + H+ [extracellular space] <=> 3-hydroxycinnamic acid [cytosol] + H+ [cytosol]
   Genes: A3224_RS03750 [WP_067151682_1]

Galactose metabolism
1. Beta-glucuronidase (tryptophanyl) (GLCAASE3)
   H2O + Tryptophanyl-beta-D-glucuronide => D-Glucuronate + H+ + L-Tryptophan  (cytosol)
2. Glucuronosyltransferase (tryptophanyl) (GLCURT)
   L-Tryptophan + UDP-D-glucuronate <=> UDP + Tryptophanyl-beta-D-glucuronide  (cytosol)

Glyoxylate and dicarboxylate metabolism
1. Glycolate oxidase (GLYCTO1), EC 1.1.3.15
   Glycolate + O2 => Glyoxylate + Hydrogen peroxide  (cytosol)
   Genes: ydiJ [WP_067151421_1] or (A3224_RS13715 [WP_067155759_1] and glcE [WP_067155762_1] and glcF [WP_067155765_1])
2. Glyoxylate oxidase (GLXO1)
   Glyoxylate + H2O + NAD+ => 2 H+ + NADH + Oxalate  (cytosol)
   Genes: A3224_RS05550 [WP_067152380_1] or A3224_RS05955 [WP_067152525_1]

Glyoxylate Metabolism
1. Glycerate kinase (GLYCK), EC 2.7.1.31
   ATP + (R)-Glycerate => 3-Phospho-D-glycerate + ADP + H+  (cytosol)
   Genes: WP_067157348.1

Glycogen Metabolism
1. Glycogen hydrolysis by samylases (GLYCOe)
   1124 H2O + Glycogen (n=1500 repeat units) (glc alpha 1,4/6 glc) => 750 D-Glucose + 375 Maltose  (extracellular space)
   Genes: A3224_RS13625 [WP_067155724_1]

Glutathione metabolism
1. Glutathione peridoxase (GTHPi), EC 1.11.1.9
   2 Reduced glutathione + Hydrogen peroxide => Oxidized glutathione + 2 H2O  (cytosol)
   Genes: A3224_RS02870 [WP_067151219_1]
2. Glutathione hydralase (periplasmic) (GTHRDH_syn), EC 3.4.19, 3.4.19.13
   Reduced glutathione + H2O => Cys-Gly + L-Glutamate  (cytosol)

Butanoate metabolism
1. HCO3 equilibration reaction (HCO3E), EC 4.2.1.1
   CO2 + H2O <=> H+ + Bicarbonate  (cytosol)
   Genes: A3224_RS12350 [WP_067155117_1] or WP_067157446.1 (can also be spontaneous)

Terpenoid backbone biosynthesis
1. Hydroxymethylglutaryl-CoA lyase (HMGL), EC 4.1.3.4
   Hydroxymethylglutaryl CoA => Acetoacetate + Acetyl-CoA  (cytosol)
   Genes: A3224_RS01660 [WP_067150624_1]

Anaplerotic Pathway
1. Lactate dehydrogenase (LACD)
   Menaquinol 8 + 2 Pyruvate + Dihydrolipoyl carrier protein LarG <=> 2 D-Lactate + Menaquinone 8 + Lipoyl carrier protein LarG  (cytosol)

Laminarine Metabolism
1. Laminaribiase (LMN2)
   H2O + Laminaribiose => 2 D-Glucose  (cytosol)
   Genes: WP_082817530.1
2. Laminarinase (extracellular) (LMNe)
   14 H2O + Laminarin (n=30 repeat units, beta -1,3 glc) => 15 Laminaribiose  (extracellular space)
   Genes: WP_082817603.1

Nucleotide Metabolism
1. 5-Methylcytosine aminohydrolase (MCSNAH), EC 3.5.4.1
   H+ + H2O + 5-Methylcytosine <=> Ammonium + Thymine  (cytosol)
   Genes: tadA [WP_067154500_1]

Polyprenyl Metabolism
1. 2C-methyl-D-erythritol 2,4 cyclodiphosphate dehydratase (MECDPDH)
   2-C-methyl-D-erythritol 2,4-cyclodiphosphate + H+ => 1-hydroxy-2-methyl-2-(E)-butenyl 4-diphosphate + H2O  (cytosol)
   Genes: ispG [WP_067154611_1]

Inositol phosphate metabolism
1. Myo Inositol 1 phosphate synthase (MI1PS), EC 5.5.1.4
   D-Glucose 6-phosphate => 1D-myo-Inositol 1-phosphate  (cytosol)
   Genes: A3224_RS07295 [WP_067152997_1]

Energy Metabolism
1. NAD:FAD oxidoreductase (NADFADOR)
   FADH2 + 2 NAD+ + Ferredoxin (reduced form 4:2) <=> FAD + 2 NADH + Ferredoxin (oxidized form 4:2)  (cytosol)

Membrane bioenergetics
1. NADH dehydrogenase  Menaquinone 7  no proton (NADH4)
   H+ + NADH + Menaquinone 7 => NAD+ + Menaquinol 7  (cytosol)
   Genes: A3224_RS13030 [WP_067155464_1]
2. Nitrate reductase (NTR3B)
   2 H+ [cytosol] + Nitrate [cytosol] + Menaquinol 7 [cytosol] => H2O [cytosol] + Nitrite [cytosol] + 2 H+ [extracellular space] + Menaquinone 7 [cytosol]

Other
1. Ammomnium proton dissociation (NH3c)
   H+ + Ammonia <=> Ammonium  (cytosol)
   Genes: none (spontaneous)

Biomass and maintenance functions
1. Nucleoside-triphosphatase (ATP) (NTP1), EC 3.6.4.9
   ATP + H2O => ADP + H+ + Phosphate  (cytosol)
   Genes: rsgA [WP_067150361_1] or dnaK [WP_067151607_1] or ftsH [WP_067151718_1]
2. ATP maintenance requirement (ATPM), EC 3.6.1.15, 3.6.1.3, 3.6.1.5
   ATP + H2O => ADP + H+ + Phosphate  (cytosol)
   Genes: none (spontaneous)

Nitrite metabolism
1. NTRARz
   Nitrate + Reduced thioredoxin => H2O + Nitrite + Oxidized thioredoxin  (cytosol)
   Genes: A3224_RS05595 [WP_067152394_1]

Gluconeogenesis
1. Pyruvate dehydrogenase (lipoamide) (PDHa), EC 1.2.4.1
   H+ + Pyruvate + Lipoamide => CO2 + S-Acetyldihydrolipoamide  (cytosol)
   Genes: aceE [WP_067155131_1]
2. Pyruvate dehydrogenase (dihydrolipoamide) reversible (PDHbr), EC 2.3.1.12
   CoA + S-Acetyldihydrolipoamide <=> Acetyl-CoA + Dihydrolipoamide  (cytosol)
   Genes: aceF [WP_067155128_1]

Homogentisate Pathway
1. L-Phenylalanine,tetrahydrobiopterin:oxygen oxidoreductase (4-hydroxylating) Phenylalanine, tyrosine and tryptophan biosynthesis EC:1.14.16.1 (PHETHPTOX)
   O2 + L-Phenylalanine + Tetrahydrobiopterin => H2O + L-Tyrosine + 6,7-Dihydrobiopterin  (cytosol)
   Genes: phhA [WP_067157657_1]

Respiration
1. Polyphosphate kinase (PPK2r)
   ATP + Diphosphate => ADP + Inorganic triphosphate  (cytosol)
   Genes: ppk1 [WP_067155378_1] or A3224_RS13145 [WP_067155521_1]
2. Polyphosphate kinase (PPKr)
   ATP + Phosphate => ADP + Diphosphate  (cytosol)
   Genes: ppk1 [WP_067155378_1] or A3224_RS13145 [WP_067155521_1]

Raffinose Metabolism
1. Raffinose hydrolyzing enzyme (RAFH), EC 3.2.1.26
   H2O + Raffinose => D-Fructose + Melibiose  (cytosol)
   Genes: WP_067152378.1

Alternate Carbon source
1. Raffinose hydrolase (RAFHpp), EC 3.2.1.26
   H2O + Raffinose => D-Fructose + Melibiose  (periplasm)
   Genes: WP_067152378.1

Nucleotides
1. Sulfate adenylyltransferase (SADT), EC 2.7.7.4
   ATP + H+ + Sulfate => Adenosine 5'-phosphosulfate + Diphosphate  (cytosol)
   Genes: WP_067157489.1

Secondary transporters
1. D sorbitol transport in via proton symport (SBTt2)
   H+ [extracellular space] + D-Sorbitol [extracellular space] => H+ [cytosol] + D-Sorbitol [cytosol]

Oxidoreduction of electron transfer metabolites
1. Succinyl-coA reductase (NADPH) (SSCOARy), EC 1.2.1.76
   H+ + NADPH + Succinyl-CoA <=> CoA + NADP+ + Succinic semialdehyde  (cytosol)
   Genes: A3224_RS11355 [WP_067154596_1]

SUCC transport
1. Succinate transport via ABC system (SUCCabc)
   ATP [cytosol] + H2O [cytosol] + Succinate [extracellular space] => ADP [cytosol] + H+ [cytosol] + Phosphate [cytosol] + Succinate [cytosol]
   Genes: A3224_RS01850 [WP_067157295_1]

Cofactor and Prosthetic Group Metabolism
1. Hydrogen peroxide reductase (thioredoxin) (THIORDXi), EC 1.11.1.16
   Hydrogen peroxide + Reduced thioredoxin => 2 H2O + Oxidized thioredoxin  (cytosol)
   Genes: (trxA [WP_067150267_1] and bcp [WP_067153190_1]) or (bcp [WP_067153190_1] and trxA [WP_067154276_1]) or (ahpC [WP_067153592_1] and A3224_RS15025 [WP_067156473_1])

Tryptophan metabolism
1. Tryptophan transaminase (TRPTA), EC 2.6.1.27
   2-Oxoglutarate + L-Tryptophan <=> L-Glutamate + Indolepyruvate  (cytosol)
   Genes: A3224_RS04405 [WP_067151999_1]